Organism: Zoysia japonica ssp. nagirizaki
Source: MapMan bin assignment (PLAZA 5.0)

Genes assigned to this bin (1):
- Zjn_sc00044.1.g05340.1.sm.mk

MapMan bin: Cell cycle organisation > organelle division > plastid division > peptidoglycan system > UDP-N-acetylmuramic acid pentapeptide formation > D-alanine:D-alanine ligase (DDL)
Identifier: 13.6.1.8.2.5
Parent bin: Cell cycle organisation > organelle division > plastid division > peptidoglycan system > UDP-N-acetylmuramic acid pentapeptide formation
